Iron-sulfur cluster biosynthesis in Alteromonas pelagimontana

Class: Cofactor biosynthesis. Proteins placed by automatic annotation (unreviewed entries).

Member: cysteine desulfurase (EC 2.8.1.7). Genes: iscS (CA267_015340, A0A6M4MFZ1)
  (sulfur carrier)-H + L-cysteine = (sulfur carrier)-SH + L-alanine [RHEA:43892]
